One subsystem of AGORA2 Lactobacillus zeae DSM 20178 KCTC 3804, a genome-scale metabolic model of Lactobacillus zeae DSM 20178 KCTC 3804, version 2.01: 23 reactions and 16 genes.
Reactions are grouped by the subsystem they have in other AGORA2 strains.

- 2 ATP + L-glutamine + H2O + Bicarbonate -> 2 ADP + Carbamoyl phosphate + L-glutamate + 2 H+ + phosphate in the cytoplasm. Carbamoyl-Phosphate Synthase (Glutamine-Hydrolysing) (EC 6.3.5.5), encoded by FD51_RS01285 and FD51_RS01280. Rhea 18636; KEGG R00575; MetaNetX MNXR96485.
- L-aspartate + Carbamoyl phosphate -> N-Carbamoyl-L-aspartate + H+ + phosphate in the cytoplasm. aspartate carbamoyltransferase (EC 2.1.3.2), encoded by FD51_RS01270. Rhea 20016; KEGG R01397; MetaNetX MNXR96080.
- (S)-dihydroorotate + H2O <-> N-Carbamoyl-L-aspartate + H+ in the cytoplasm. Dihydroorotase (EC 3.5.2.3), encoded by FD51_RS01275. Rhea 24299; KEGG R01993; MetaNetX MNXR97428.
- ATP + L-glutamine + H2O + UTP -> ADP + CTP + L-glutamate + 2 H+ + phosphate in the cytoplasm. CTP Synthase (Glutamine) (EC 6.3.4.2), encoded by FD51_RS05125. Rhea 26429; KEGG R00573; MetaNetX MNXR96945.
- (S)-dihydroorotate + Ubiquinone-8 -> Orotate + Ubiquinol-8 in the cytoplasm. dihydoorotic acid dehydrogenase (quinone8) (EC 1.3.5.2), encoded by (unknown gene and FD51_RS01290) or FD51_RS07545. MetaNetX MNXR68704.
- Orotate + 5-Phospho-alpha-D-ribose 1-diphosphate -> Orotidine 5-phosphate + Diphosphate in the cytoplasm. Orotidine-5-phosphate pyrophosphate phosphoribosyltransferase (EC 2.4.2.10), encoded by FD51_RS01300. MetaNetX MNXR69599.
- H+ + Orotidine 5-phosphate -> CO2 + UMP in the cytoplasm. Orotidine-5-Phosphate Decarboxylase (EC 4.1.1.23), encoded by FD51_RS01295. Rhea 11599; KEGG R00965; MetaNetX MNXR102190.
- (S)-dihydroorotate + Menaquinone 8 -> Menaquinol 8 + Orotate in the cytoplasm. dihydroorotic acid (menaquinone-8) (EC 1.3.5.2), encoded by (FD51_RS01290 and unknown gene) or FD51_RS07545. MetaNetX MNXR26702.
- ATP + Uridine -> ADP + H+ + UMP in the cytoplasm. Uridine Kinase (ATP:Uridine) (EC 2.7.1.213, 2.7.1.48), encoded by FD51_RS00315. KEGG R00964; MetaNetX MNXR105162.
- Cytidine + dCTP -> CMP + dCDP + H+ in the cytoplasm. cytidine kinase (dCTP:Cytidine) (EC 2.7.1.48), encoded by FD51_RS00315. MetaNetX MNXR73903.
- Cytidine + dUTP -> CMP + dUDP + H+ in the cytoplasm. cytidine kinase (dUTP:Cytidine) (EC 2.7.1.48), encoded by FD51_RS00315. MetaNetX MNXR73904.
- Cytidine + dATP -> CMP + dADP + H+ in the cytoplasm. cytidine kinase (dATP:Cytidine) (EC 2.7.1.48), encoded by FD51_RS00315. MetaNetX MNXR59265.
- Cytidine + dGTP -> CMP + dGDP + H+ in the cytoplasm. cytidine kinase (dGTP:Cytidine) (EC 2.7.1.48), encoded by FD51_RS00315. MetaNetX MNXR73843.
- Cytidine + dTTP -> CMP + dTDP + H+ in the cytoplasm. cytidine kinase (dTTP:Cytidine) (EC 2.7.1.48), encoded by FD51_RS00315. MetaNetX MNXR73844.
- GTP + Uridine -> GDP + H+ + UMP in the cytoplasm. uridine kinase (GTP:Uridine) (EC 2.7.1.48), encoded by FD51_RS00315. KEGG R00968; MetaNetX MNXR105163.
- ITP(3-) + Uridine -> H+ + IDP(3-) + UMP in the cytoplasm. uridine kinase (ITP:Uridine) (EC 2.7.1.48), encoded by FD51_RS00315. KEGG R00970; MetaNetX MNXR105164.
- Uridine + UTP -> H+ + UDP + UMP in the cytoplasm. uridine kinase (UTP:Uridine) (EC 2.7.1.48), encoded by FD51_RS00315. MetaNetX MNXR73712.
- dCTP + Uridine -> dCDP + H+ + UMP in the cytoplasm. uridine kinase (dCTP:Uridine) (EC 2.7.1.48), encoded by FD51_RS00315. MetaNetX MNXR73895.
- dUTP + Uridine -> dUDP + H+ + UMP in the cytoplasm. uridine kinase (dUTP:Uridine) (EC 2.7.1.48), encoded by FD51_RS00315. MetaNetX MNXR73896.
- dATP + Uridine -> dADP + H+ + UMP in the cytoplasm. uridine kinase (dATP:Uridine) (EC 2.7.1.48), encoded by FD51_RS00315. MetaNetX MNXR59266.
- dGTP + Uridine -> dGDP + H+ + UMP in the cytoplasm. uridine kinase (dGTP:Uridine) (EC 2.7.1.48), encoded by FD51_RS00315. MetaNetX MNXR73814.
- dTTP + Uridine -> dTDP + H+ + UMP in the cytoplasm. uridine kinase (dTTP:Uridine) (EC 2.7.1.48), encoded by FD51_RS00315. MetaNetX MNXR73845.
- alpha-D-Ribose 5-phosphate + uracil <-> H2O + Pseudouridine 5-phosphate in the cytoplasm. yUMP synthetase (EC 4.2.1.70), encoded by (FD51_RS00805 and FD51_RS10845) or (unknown gene and FD51_RS01255 and FD51_RS10300 and FD51_RS00005 and FD51_RS01665 and unknown gene). MetaNetX MNXR70083.

Subsystem: Pyrimidine synthesis